Organism: Pseudoalteromonas piscicida. Proteins placed by automatic annotation (unreviewed entries).

Member: D-alanine--D-alanine ligase (EC 6.3.2.4). Genes: ddl (CEX98_01130, A0A2A5JW28)
  2 D-alanine + ATP = D-alanyl-D-alanine + ADP + phosphate + H(+) [RHEA:11224]
Member: UDP-N-acetylmuramate dehydrogenase (EC 1.3.1.98). Genes: murB (CEX98_11595, A0A2A5JQQ6)
  UDP-N-acetyl-alpha-D-muramate + NADP(+) = UDP-N-acetyl-3-O-(1-carboxyvinyl)-alpha-D-glucosamine + NADPH + H(+) [RHEA:12248]
Member: glutamate racemase (EC 5.1.1.3). Genes: murI (CEX98_20180, A0A2A5JL69)
  L-glutamate = D-glutamate [RHEA:12813]
Member: UDP-N-acetylmuramoyl-L-alanine--D-glutamate ligase (EC 6.3.2.9). Genes: murD (CEX98_01150, A0A2A5JVX3)
  UDP-N-acetyl-alpha-D-muramoyl-L-alanine + D-glutamate + ATP = UDP-N-acetyl-alpha-D-muramoyl-L-alanyl-D-glutamate + ADP + phosphate + H(+) [RHEA:16429]
Member: UDP-N-acetylglucosamine 1-carboxyvinyltransferase (EC 2.5.1.7). Genes: murA (CEX98_16720, A0A2A5JMM8)
  phosphoenolpyruvate + UDP-N-acetyl-alpha-D-glucosamine = UDP-N-acetyl-3-O-(1-carboxyvinyl)-alpha-D-glucosamine + phosphate [RHEA:18681]
Member: UDP-N-acetylmuramate--L-alanine ligase (EC 6.3.2.8). Genes: murC (CEX98_01135, A0A2A5JW29)
  UDP-N-acetyl-alpha-D-muramate + L-alanine + ATP = UDP-N-acetyl-alpha-D-muramoyl-L-alanine + ADP + phosphate + H(+) [RHEA:23372]
Member: UDP-N-acetylmuramoyl-L-alanyl-D-glutamate--2,6-diaminopimelate ligase (EC 6.3.2.13). Genes: murE (CEX98_01165, A0A2A5JVP2)
  UDP-N-acetyl-alpha-D-muramoyl-L-alanyl-D-glutamate + meso-2,6-diaminopimelate + ATP = UDP-N-acetyl-alpha-D-muramoyl-L-alanyl-gamma-D-glutamyl-meso-2,6-diaminopimelate + ADP + phosphate + H(+) [RHEA:23676]
Member: peptidoglycan glycosyltransferase (EC 2.4.99.28). Genes: mrdB (CEX98_09625, A0A2A5JRF7), ftsW (CEX98_01145, A0A2A5JW41)
  [GlcNAc-(1->4)-Mur2Ac(oyl-L-Ala-gamma-D-Glu-L-Lys-D-Ala-D-Ala)](n)-di-trans,octa-cis-undecaprenyl diphosphate + beta-D-GlcNAc-(1->4)-Mur2Ac(oyl-L-Ala-gamma-D-Glu-L-Lys-D-Ala-D-Ala)-di-trans,octa-cis-undecaprenyl diphosphate = [GlcNAc-(1->4)-Mur2Ac(oyl-L-Ala-gamma-D-Glu-L-Lys-D-Ala-D-Ala)](n+1)-di-trans,octa-cis-undecaprenyl diphosphate + di-trans,octa-cis-undecaprenyl diphosphate + H(+) [RHEA:23708]
Member: UDP-N-acetylmuramoyl-tripeptide--D-alanyl-D-alanine ligase (EC 6.3.2.10). Genes: murF (CEX98_01160, A0A2A5JVQ8)
  D-alanyl-D-alanine + UDP-N-acetyl-alpha-D-muramoyl-L-alanyl-gamma-D-glutamyl-meso-2,6-diaminopimelate + ATP = UDP-N-acetyl-alpha-D-muramoyl-L-alanyl-gamma-D-glutamyl-meso-2,6-diaminopimeloyl-D-alanyl-D-alanine + ADP + phosphate + H(+) [RHEA:28374]
Member: phospho-N-acetylmuramoyl-pentapeptide-transferase (EC 2.7.8.13). Genes: mraY (CEX98_01155, A0A2A5JW94)
  UDP-N-acetyl-alpha-D-muramoyl-L-alanyl-gamma-D-glutamyl-meso-2,6-diaminopimeloyl-D-alanyl-D-alanine + di-trans,octa-cis-undecaprenyl phosphate = di-trans,octa-cis-undecaprenyl diphospho-N-acetyl-alpha-D-muramoyl-L-alanyl-D-glutamyl-meso-2,6-diaminopimeloyl-D-alanyl-D-alanine + UMP [RHEA:28386]
Member: undecaprenyldiphospho-muramoylpentapeptide beta-N-acetylglucosaminyltransferase (EC 2.4.1.227). Genes: murG (CEX98_01140, A0A2A5JVW9)
  di-trans,octa-cis-undecaprenyl diphospho-N-acetyl-alpha-D-muramoyl-L-alanyl-D-glutamyl-meso-2,6-diaminopimeloyl-D-alanyl-D-alanine + UDP-N-acetyl-alpha-D-glucosamine = di-trans,octa-cis-undecaprenyl diphospho-[N-acetyl-alpha-D-glucosaminyl-(1->4)]-N-acetyl-alpha-D-muramoyl-L-alanyl-D-glutamyl-meso-2,6-diaminopimeloyl-D-alanyl-D-alanine + UDP + H(+) [RHEA:31227]
Other members. Genes: mrdA (CEX98_09630, A0A2A5JR95), CEX98_09615 (A0A2A5JRB7), mviN (CEX98_06740, A0A2A5JSW7), ftsI (CEX98_01170, A0A2A5JVR8)

Pathway: peptidoglycan biosynthesis (cell wall biogenesis) in Pseudoalteromonas piscicida.
